Lipoprotein biosynthesis (diacylglyceryl transfer) in Geodermatophilus telluris

Class: Protein modification. Proteins placed by automatic annotation (unreviewed entries).

Member: phosphatidylglycerol--prolipoprotein diacylglyceryl transferase (EC 2.5.1.145). Genes: lgt (SAMN05660690_3397, A0A1G6S0X8)
  L-cysteinyl-[prolipoprotein] + a 1,2-diacyl-sn-glycero-3-phospho-(1'-sn-glycerol) = an S-1,2-diacyl-sn-glyceryl-L-cysteinyl-[prolipoprotein] + sn-glycerol 1-phosphate + H(+) [RHEA:56712]
